A KEGG organism pathway
Organism: Bidens hawaiensis (Eukaryotes > Plants > Eudicots > Daisy family)
Derived from the reference map by orthology, which does not show that the pathway is active here.
Only part of this genome's gene assignments is listed here.

[Reactions]
4-Phospho-L-aspartate => L-Aspartate 4-semialdehyde. L-Aspartate 4-semialdehyde + Orthophosphate + NADP+ <=> 4-Phospho-L-aspartate + NADPH + H+ (R02291, EC 1.2.1.11). Catalysed by aspartate-semialdehyde dehydrogenase: 143543501.

This pathway is Lysine biosynthesis - Bidens hawaiensis.
KEGG pathway bhw00300
Class: Metabolism > Amino acid metabolism

[Modules complete in this genome]
Lysine biosynthesis, DAP aminotransferase pathway, aspartate => lysine (M00527)
